A KEGG organism pathway
Organism: Bifidobacterium choerinum (Prokaryotes > Bacteria > Actinomycetota > Bifidobacterium)
Derived from the reference map by orthology, which does not show that the pathway is active here.

## Reactions
* Chloroacetic acid => Glycolate. Chloroacetic acid + H2O <=> Glycolate + Hydrochloric acid (R05287, EC 3.8.1.2). Catalysed by 2-haloacid dehalogenase: BcFMB_02405, BcFMB_07025.
* trans-3-Chloro-2-propene-1-ol => trans-3-Chloroallyl aldehyde. trans-3-Chloro-2-propene-1-ol + NAD+ <=> trans-3-Chloroallyl aldehyde + NADH + H+ (R05233, EC 1.1.1.1). Catalysed by acetaldehyde dehydrogenase / alcohol dehydrogenase: BcFMB_04340.
* cis-3-Chloro-2-propene-1-ol => cis-3-Chloroallyl aldehyde. cis-3-Chloro-2-propene-1-ol + NAD+ <=> cis-3-Chloroallyl aldehyde + NADH + H+ (R05234, EC 1.1.1.1). Catalysed by acetaldehyde dehydrogenase / alcohol dehydrogenase: BcFMB_04340.

This pathway is Chloroalkane and chloroalkene degradation - Bifidobacterium choerinum.
KEGG pathway bcho00625
Class: Metabolism > Xenobiotics biodegradation and metabolism
